Organism: Pedobacter ginsenosidimutans. Proteins placed by automatic annotation (unreviewed entries).

Sub-pathway: L-glutamate 5-semialdehyde from L-glutamate
Step 1 of 2: glutamate 5-kinase (EC 2.7.2.11). Genes: proB (ASU31_03175, A0A0T5VUP3)
  L-glutamate + ATP = L-glutamyl 5-phosphate + ADP [RHEA:14877]
Step 2 of 2: glutamate-5-semialdehyde dehydrogenase (EC 1.2.1.41). Genes: proA (ASU31_03170, A0A0T5VWI1)
  L-glutamate 5-semialdehyde + phosphate + NADP(+) = L-glutamyl 5-phosphate + NADPH + H(+) [RHEA:19541]

Sub-pathway: L-proline from L-glutamate 5-semialdehyde
Step 1 of 1: pyrroline-5-carboxylate reductase (EC 1.5.1.2). Genes: proC (ASU31_07840, A0A0T5VSD0)
  L-proline + NADP(+) = (S)-1-pyrroline-5-carboxylate + NADPH + 2 H(+) [RHEA:14109]
  L-proline + NAD(+) = (S)-1-pyrroline-5-carboxylate + NADH + 2 H(+) [RHEA:14105]

Pathway: L-proline biosynthesis (amino-acid biosynthesis) in Pedobacter ginsenosidimutans.
